Tetrahydrofolate interconversion in Frankia canadensis

Class: One-carbon metabolism. Proteins placed by automatic annotation (unreviewed entries).

Member: glycine hydroxymethyltransferase (EC 2.1.2.1). Genes: glyA (FRACA_260041, A0A2I2KSD7), glyA (FRACA_300054, A0A2I2KU13), glyA (FRACA_90027, A0A2I2L280)
  (6R)-5,10-methylene-5,6,7,8-tetrahydrofolate + glycine + H2O = (6S)-5,6,7,8-tetrahydrofolate + L-serine [RHEA:15481]
Member: methylenetetrahydrofolate reductase (NADH) (EC 1.5.1.54); methylenetetrahydrofolate reductase [NAD(P)H] (EC 1.5.1.20). Genes: metF (FRACA_3720002, A0A2I2KVS5)
  (6S)-5-methyl-5,6,7,8-tetrahydrofolate + NAD(+) = (6R)-5,10-methylene-5,6,7,8-tetrahydrofolate + NADH + H(+) [RHEA:19821]
Member: methenyltetrahydrofolate cyclohydrolase (EC 3.5.4.9); methylenetetrahydrofolate dehydrogenase (NADP(+)) (EC 1.5.1.5). Genes: folD (FRACA_1230003, A0A2I2KK73), folD (FRACA_550012, A0A2I2KYX6)
  (6R)-5,10-methenyltetrahydrofolate + H2O = (6R)-10-formyltetrahydrofolate + H(+) [RHEA:23700]
  (6R)-5,10-methylene-5,6,7,8-tetrahydrofolate + NADP(+) = (6R)-5,10-methenyltetrahydrofolate + NADPH [RHEA:22812]
Other members. Genes: FRACA_60050 (A0A2I2KZH2)
